Regulon: MELO3C023076 targets (part 1 of 2)
Species: Cucumis melo
Database: PlantRegMap
Method: promoter scan with the factor's binding motif, no further support

Genes with the motif in their promoter (2501):
MELO3C000016, MELO3C000029, MELO3C000033, MELO3C000074, MELO3C000089, MELO3C000097, MELO3C000112, MELO3C000119, MELO3C000121, MELO3C000137, MELO3C000146, MELO3C000154, MELO3C000160, MELO3C000169, MELO3C000170, MELO3C000190, MELO3C000192, MELO3C000202, MELO3C000208, MELO3C000248, MELO3C000252, MELO3C000274, MELO3C000313, MELO3C000323, MELO3C000336,
MELO3C000338, MELO3C000341, MELO3C000353, MELO3C000358, MELO3C000362, MELO3C000386, MELO3C000398, MELO3C000404, MELO3C000411, MELO3C000413, MELO3C000425, MELO3C000432, MELO3C000442, MELO3C000481, MELO3C000486, MELO3C000503, MELO3C000521, MELO3C000549, MELO3C000553, MELO3C000559, MELO3C000561, MELO3C000589, MELO3C000610, MELO3C000646, MELO3C000670,
MELO3C000680, MELO3C000681, MELO3C000690, MELO3C000696, MELO3C000706, MELO3C000719, MELO3C000727, MELO3C000747, MELO3C000750, MELO3C000752, MELO3C000782, MELO3C000826, MELO3C000829, MELO3C000853, MELO3C000863, MELO3C000864, MELO3C000866, MELO3C000870, MELO3C000872, MELO3C000877, MELO3C000890, MELO3C000908, MELO3C000922, MELO3C000935, MELO3C000943,
MELO3C000944, MELO3C000949, MELO3C000966, MELO3C000996, MELO3C001004, MELO3C001006, MELO3C001010, MELO3C001016, MELO3C001025, MELO3C001028, MELO3C001034, MELO3C001040, MELO3C001042, MELO3C001054, MELO3C001070, MELO3C001074, MELO3C001077, MELO3C001087, MELO3C001088, MELO3C001108, MELO3C001109, MELO3C001113, MELO3C001116, MELO3C001123, MELO3C001150,
MELO3C001154, MELO3C001155, MELO3C001156, MELO3C001160, MELO3C001166, MELO3C001174, MELO3C001188, MELO3C001202, MELO3C001223, MELO3C001230, MELO3C001244, MELO3C001249, MELO3C001257, MELO3C001271, MELO3C001276, MELO3C001280, MELO3C001297, MELO3C001302, MELO3C001321, MELO3C001322, MELO3C001334, MELO3C001339, MELO3C001350, MELO3C001361, MELO3C001371,
MELO3C001375, MELO3C001376, MELO3C001386, MELO3C001390, MELO3C001391, MELO3C001395, MELO3C001400, MELO3C001401, MELO3C001421, MELO3C001425, MELO3C001427, MELO3C001463, MELO3C001470, MELO3C001479, MELO3C001481, MELO3C001492, MELO3C001516, MELO3C001521, MELO3C001527, MELO3C001532, MELO3C001535, MELO3C001537, MELO3C001539, MELO3C001546, MELO3C001565,
MELO3C001571, MELO3C001572, MELO3C001573, MELO3C001577, MELO3C001580, MELO3C001584, MELO3C001593, MELO3C001597, MELO3C001602, MELO3C001610, MELO3C001617, MELO3C001621, MELO3C001630, MELO3C001640, MELO3C001646, MELO3C001668, MELO3C001672, MELO3C001673, MELO3C001680, MELO3C001682, MELO3C001695, MELO3C001697, MELO3C001707, MELO3C001721, MELO3C001725,
MELO3C001733, MELO3C001748, MELO3C001749, MELO3C001754, MELO3C001755, MELO3C001764, MELO3C001779, MELO3C001796, MELO3C001797, MELO3C001808, MELO3C001828, MELO3C001836, MELO3C001842, MELO3C001870, MELO3C001878, MELO3C001880, MELO3C001884, MELO3C001889, MELO3C001906, MELO3C001913, MELO3C001933, MELO3C001955, MELO3C001963, MELO3C001964, MELO3C001993,
MELO3C002004, MELO3C002008, MELO3C002018, MELO3C002076, MELO3C002093, MELO3C002112, MELO3C002132, MELO3C002133, MELO3C002148, MELO3C002155, MELO3C002159, MELO3C002165, MELO3C002169, MELO3C002189, MELO3C002194, MELO3C002199, MELO3C002204, MELO3C002206, MELO3C002218, MELO3C002253, MELO3C002264, MELO3C002268, MELO3C002271, MELO3C002305, MELO3C002311,
MELO3C002318, MELO3C002320, MELO3C002322, MELO3C002339, MELO3C002358, MELO3C002359, MELO3C002362, MELO3C002363, MELO3C002371, MELO3C002374, MELO3C002382, MELO3C002406, MELO3C002410, MELO3C002427, MELO3C002429, MELO3C002444, MELO3C002445, MELO3C002447, MELO3C002449, MELO3C002456, MELO3C002459, MELO3C002475, MELO3C002493, MELO3C002495, MELO3C002497,
MELO3C002541, MELO3C002560, MELO3C002594, MELO3C002601, MELO3C002608, MELO3C002611, MELO3C002619, MELO3C002622, MELO3C002623, MELO3C002625, MELO3C002633, MELO3C002636, MELO3C002649, MELO3C002653, MELO3C002656, MELO3C002658, MELO3C002660, MELO3C002662, MELO3C002667, MELO3C002718, MELO3C002726, MELO3C002741, MELO3C002743, MELO3C002771, MELO3C002773,
MELO3C002782, MELO3C002783, MELO3C002791, MELO3C002796, MELO3C002800, MELO3C002801, MELO3C002802, MELO3C002822, MELO3C002827, MELO3C002828, MELO3C002848, MELO3C002875, MELO3C002880, MELO3C002895, MELO3C002952, MELO3C002961, MELO3C002978, MELO3C003000, MELO3C003006, MELO3C003009, MELO3C003025, MELO3C003026, MELO3C003028, MELO3C003039, MELO3C003051,
MELO3C003054, MELO3C003055, MELO3C003080, MELO3C003091, MELO3C003097, MELO3C003125, MELO3C003126, MELO3C003138, MELO3C003141, MELO3C003160, MELO3C003161, MELO3C003166, MELO3C003168, MELO3C003172, MELO3C003177, MELO3C003181, MELO3C003187, MELO3C003207, MELO3C003229, MELO3C003254, MELO3C003255, MELO3C003266, MELO3C003284, MELO3C003300, MELO3C003301,
MELO3C003316, MELO3C003318, MELO3C003319, MELO3C003335, MELO3C003355, MELO3C003360, MELO3C003370, MELO3C003386, MELO3C003404, MELO3C003412, MELO3C003417, MELO3C003420, MELO3C003422, MELO3C003432, MELO3C003437, MELO3C003446, MELO3C003461, MELO3C003462, MELO3C003521, MELO3C003526, MELO3C003544, MELO3C003555, MELO3C003565, MELO3C003583, MELO3C003599,
MELO3C003603, MELO3C003613, MELO3C003641, MELO3C003658, MELO3C003677, MELO3C003712, MELO3C003724, MELO3C003730, MELO3C003731, MELO3C003734, MELO3C003743, MELO3C003764, MELO3C003765, MELO3C003771, MELO3C003772, MELO3C003797, MELO3C003800, MELO3C003806, MELO3C003815, MELO3C003818, MELO3C003825, MELO3C003835, MELO3C003861, MELO3C003878, MELO3C003888,
MELO3C003900, MELO3C003904, MELO3C003917, MELO3C003929, MELO3C003937, MELO3C003938, MELO3C003941, MELO3C003945, MELO3C003948, MELO3C003968, MELO3C003974, MELO3C004002, MELO3C004013, MELO3C004032, MELO3C004034, MELO3C004070, MELO3C004089, MELO3C004092, MELO3C004109, MELO3C004112, MELO3C004118, MELO3C004122, MELO3C004134, MELO3C004147, MELO3C004160,
MELO3C004175, MELO3C004182, MELO3C004185, MELO3C004194, MELO3C004219, MELO3C004227, MELO3C004231, MELO3C004235, MELO3C004251, MELO3C004252, MELO3C004270, MELO3C004273, MELO3C004291, MELO3C004306, MELO3C004314, MELO3C004332, MELO3C004335, MELO3C004359, MELO3C004378, MELO3C004388, MELO3C004393, MELO3C004413, MELO3C004415, MELO3C004418, MELO3C004422,
MELO3C004423, MELO3C004440, MELO3C004454, MELO3C004458, MELO3C004459, MELO3C004463, MELO3C004472, MELO3C004481, MELO3C004488, MELO3C004531, MELO3C004549, MELO3C004558, MELO3C004591, MELO3C004600, MELO3C004601, MELO3C004626, MELO3C004627, MELO3C004636, MELO3C004642, MELO3C004658, MELO3C004670, MELO3C004673, MELO3C004682, MELO3C004698, MELO3C004706,
MELO3C004720, MELO3C004724, MELO3C004725, MELO3C004731, MELO3C004756, MELO3C004758, MELO3C004795, MELO3C004800, MELO3C004832, MELO3C004836, MELO3C004847, MELO3C004862, MELO3C004881, MELO3C004891, MELO3C004892, MELO3C004904, MELO3C004907, MELO3C004918, MELO3C004924, MELO3C004926, MELO3C004934, MELO3C004935, MELO3C004938, MELO3C004940, MELO3C004953,
MELO3C004960, MELO3C004962, MELO3C004983, MELO3C004991, MELO3C004999, MELO3C005004, MELO3C005006, MELO3C005011, MELO3C005014, MELO3C005042, MELO3C005047, MELO3C005049, MELO3C005064, MELO3C005068, MELO3C005086, MELO3C005094, MELO3C005113, MELO3C005136, MELO3C005140, MELO3C005145, MELO3C005150, MELO3C005151, MELO3C005174, MELO3C005199, MELO3C005200,
MELO3C005202, MELO3C005206, MELO3C005227, MELO3C005242, MELO3C005247, MELO3C005275, MELO3C005278, MELO3C005308, MELO3C005314, MELO3C005323, MELO3C005333, MELO3C005355, MELO3C005356, MELO3C005357, MELO3C005367, MELO3C005377, MELO3C005378, MELO3C005405, MELO3C005407, MELO3C005410, MELO3C005415, MELO3C005462, MELO3C005487, MELO3C005490, MELO3C005493,
MELO3C005502, MELO3C005529, MELO3C005564, MELO3C005592, MELO3C005624, MELO3C005628, MELO3C005633, MELO3C005649, MELO3C005659, MELO3C005697, MELO3C005700, MELO3C005704, MELO3C005706, MELO3C005708, MELO3C005722, MELO3C005740, MELO3C005760, MELO3C005777, MELO3C005778, MELO3C005794, MELO3C005811, MELO3C005812, MELO3C005821, MELO3C005830, MELO3C005833,
MELO3C005837, MELO3C005849, MELO3C005876, MELO3C005881, MELO3C005882, MELO3C005883, MELO3C005894, MELO3C005919, MELO3C005921, MELO3C005929, MELO3C005938, MELO3C005942, MELO3C005948, MELO3C005950, MELO3C005965, MELO3C005974, MELO3C005990, MELO3C006008, MELO3C006024, MELO3C006036, MELO3C006052, MELO3C006054, MELO3C006078, MELO3C006095, MELO3C006099,
MELO3C006110, MELO3C006136, MELO3C006138, MELO3C006154, MELO3C006185, MELO3C006197, MELO3C006215, MELO3C006227, MELO3C006229, MELO3C006230, MELO3C006231, MELO3C006233, MELO3C006234, MELO3C006237, MELO3C006241, MELO3C006287, MELO3C006288, MELO3C006298, MELO3C006301, MELO3C006311, MELO3C006323, MELO3C006331, MELO3C006332, MELO3C006335, MELO3C006338,
MELO3C006357, MELO3C006358, MELO3C006360, MELO3C006361, MELO3C006363, MELO3C006364, MELO3C006371, MELO3C006397, MELO3C006399, MELO3C006401, MELO3C006407, MELO3C006410, MELO3C006431, MELO3C006435, MELO3C006452, MELO3C006455, MELO3C006466, MELO3C006472, MELO3C006484, MELO3C006494, MELO3C006509, MELO3C006512, MELO3C006525, MELO3C006554, MELO3C006560,
MELO3C006568, MELO3C006573, MELO3C006589, MELO3C006595, MELO3C006597, MELO3C006605, MELO3C006622, MELO3C006631, MELO3C006642, MELO3C006655, MELO3C006663, MELO3C006697, MELO3C006719, MELO3C006728, MELO3C006756, MELO3C006757, MELO3C006794, MELO3C006827, MELO3C006853, MELO3C006879, MELO3C006901, MELO3C006909, MELO3C006926, MELO3C006933, MELO3C006947,
MELO3C006973, MELO3C007004, MELO3C007009, MELO3C007017, MELO3C007023, MELO3C007027, MELO3C007032, MELO3C007045, MELO3C007046, MELO3C007066, MELO3C007078, MELO3C007079, MELO3C007109, MELO3C007132, MELO3C007136, MELO3C007173, MELO3C007182, MELO3C007184, MELO3C007191, MELO3C007210, MELO3C007213, MELO3C007270, MELO3C007273, MELO3C007275, MELO3C007291,
MELO3C007299, MELO3C007319, MELO3C007336, MELO3C007345, MELO3C007349, MELO3C007359, MELO3C007383, MELO3C007386, MELO3C007391, MELO3C007417, MELO3C007420, MELO3C007430, MELO3C007442, MELO3C007444, MELO3C007459, MELO3C007462, MELO3C007463, MELO3C007472, MELO3C007482, MELO3C007490, MELO3C007542, MELO3C007543, MELO3C007548, MELO3C007551, MELO3C007558,
MELO3C007563, MELO3C007570, MELO3C007594, MELO3C007601, MELO3C007605, MELO3C007620, MELO3C007622, MELO3C007648, MELO3C007677, MELO3C007693, MELO3C007706, MELO3C007709, MELO3C007721, MELO3C007726, MELO3C007730, MELO3C007732, MELO3C007744, MELO3C007763, MELO3C007764, MELO3C007765, MELO3C007794, MELO3C007798, MELO3C007822, MELO3C007838, MELO3C007846,
MELO3C007847, MELO3C007850, MELO3C007855, MELO3C007859, MELO3C007860, MELO3C007877, MELO3C007888, MELO3C007908, MELO3C007913, MELO3C007916, MELO3C007924, MELO3C007957, MELO3C007960, MELO3C007963, MELO3C007968, MELO3C007971, MELO3C007983, MELO3C007992, MELO3C008012, MELO3C008020, MELO3C008033, MELO3C008039, MELO3C008040, MELO3C008042, MELO3C008047,
MELO3C008091, MELO3C008095, MELO3C008096, MELO3C008112, MELO3C008116, MELO3C008120, MELO3C008121, MELO3C008132, MELO3C008145, MELO3C008149, MELO3C008160, MELO3C008162, MELO3C008175, MELO3C008185, MELO3C008198, MELO3C008201, MELO3C008207, MELO3C008223, MELO3C008232, MELO3C008235, MELO3C008238, MELO3C008265, MELO3C008272, MELO3C008277, MELO3C008284,
MELO3C008286, MELO3C008287, MELO3C008299, MELO3C008307, MELO3C008313, MELO3C008335, MELO3C008347, MELO3C008375, MELO3C008380, MELO3C008382, MELO3C008384, MELO3C008385, MELO3C008386, MELO3C008400, MELO3C008413, MELO3C008422, MELO3C008426, MELO3C008436, MELO3C008439, MELO3C008474, MELO3C008491, MELO3C008497, MELO3C008511, MELO3C008515, MELO3C008520,
MELO3C008521, MELO3C008526, MELO3C008531, MELO3C008539, MELO3C008550, MELO3C008552, MELO3C008560, MELO3C008570, MELO3C008578, MELO3C008579, MELO3C008585, MELO3C008592, MELO3C008601, MELO3C008603, MELO3C008621, MELO3C008645, MELO3C008646, MELO3C008664, MELO3C008680, MELO3C008688, MELO3C008726, MELO3C008727, MELO3C008728, MELO3C008743, MELO3C008756,
MELO3C008765, MELO3C008766, MELO3C008769, MELO3C008777, MELO3C008791, MELO3C008796, MELO3C008800, MELO3C008803, MELO3C008805, MELO3C008827, MELO3C008857, MELO3C008867, MELO3C008876, MELO3C008888, MELO3C008890, MELO3C008901, MELO3C008915, MELO3C008935, MELO3C008936, MELO3C008961, MELO3C008981, MELO3C008992, MELO3C008996, MELO3C009009, MELO3C009010,
MELO3C009031, MELO3C009060, MELO3C009072, MELO3C009092, MELO3C009097, MELO3C009160, MELO3C009166, MELO3C009172, MELO3C009185, MELO3C009192, MELO3C009218, MELO3C009220, MELO3C009242, MELO3C009250, MELO3C009257, MELO3C009273, MELO3C009277, MELO3C009308, MELO3C009322, MELO3C009324, MELO3C009373, MELO3C009397, MELO3C009399, MELO3C009402, MELO3C009405,
MELO3C009410, MELO3C009412, MELO3C009418, MELO3C009423, MELO3C009434, MELO3C009441, MELO3C009457, MELO3C009484, MELO3C009492, MELO3C009500, MELO3C009515, MELO3C009528, MELO3C009535, MELO3C009543, MELO3C009556, MELO3C009566, MELO3C009601, MELO3C009608, MELO3C009618, MELO3C009627, MELO3C009631, MELO3C009637, MELO3C009646, MELO3C009686, MELO3C009697,
MELO3C009708, MELO3C009714, MELO3C009768, MELO3C009777, MELO3C009783, MELO3C009795, MELO3C009807, MELO3C009808, MELO3C009833, MELO3C009849, MELO3C009854, MELO3C009873, MELO3C009875, MELO3C009876, MELO3C009878, MELO3C009887, MELO3C009896, MELO3C009899, MELO3C009910, MELO3C009917, MELO3C009922, MELO3C009925, MELO3C009930, MELO3C009938, MELO3C009956,
MELO3C009963, MELO3C009980, MELO3C010023, MELO3C010024, MELO3C010049, MELO3C010053, MELO3C010076, MELO3C010080, MELO3C010104, MELO3C010109, MELO3C010139, MELO3C010150, MELO3C010152, MELO3C010155, MELO3C010177, MELO3C010190, MELO3C010203, MELO3C010215, MELO3C010246, MELO3C010248, MELO3C010259, MELO3C010278, MELO3C010294, MELO3C010310, MELO3C010316,
MELO3C010318, MELO3C010324, MELO3C010328, MELO3C010330, MELO3C010332, MELO3C010367, MELO3C010376, MELO3C010382, MELO3C010388, MELO3C010391, MELO3C010414, MELO3C010432, MELO3C010484, MELO3C010492, MELO3C010503, MELO3C010528, MELO3C010536, MELO3C010556, MELO3C010563, MELO3C010586, MELO3C010590, MELO3C010619, MELO3C010637, MELO3C010648, MELO3C010650,
MELO3C010651, MELO3C010657, MELO3C010672, MELO3C010683, MELO3C010690, MELO3C010718, MELO3C010733, MELO3C010772, MELO3C010781, MELO3C010785, MELO3C010786, MELO3C010791, MELO3C010807, MELO3C010830, MELO3C010834, MELO3C010845, MELO3C010853, MELO3C010854, MELO3C010876, MELO3C010897, MELO3C010906, MELO3C010911, MELO3C010942, MELO3C010946, MELO3C010953,
MELO3C010979, MELO3C011017, MELO3C011026, MELO3C011028, MELO3C011035, MELO3C011036, MELO3C011050, MELO3C011058, MELO3C011071, MELO3C011078, MELO3C011112, MELO3C011113, MELO3C011117, MELO3C011119, MELO3C011120, MELO3C011130, MELO3C011132, MELO3C011137, MELO3C011140, MELO3C011164, MELO3C011218, MELO3C011263, MELO3C011264, MELO3C011265, MELO3C011267,
MELO3C011269, MELO3C011290, MELO3C011303, MELO3C011312, MELO3C011322, MELO3C011327, MELO3C011336, MELO3C011347, MELO3C011361, MELO3C011371, MELO3C011374, MELO3C011390, MELO3C011394, MELO3C011410, MELO3C011421, MELO3C011427, MELO3C011429, MELO3C011430, MELO3C011441, MELO3C011449, MELO3C011461, MELO3C011500, MELO3C011517, MELO3C011518, MELO3C011519,
MELO3C011525, MELO3C011527, MELO3C011541, MELO3C011575, MELO3C011578, MELO3C011583, MELO3C011591, MELO3C011592, MELO3C011601, MELO3C011613, MELO3C011620, MELO3C011630, MELO3C011631, MELO3C011655, MELO3C011661, MELO3C011670, MELO3C011680, MELO3C011702, MELO3C011727, MELO3C011755, MELO3C011759, MELO3C011760, MELO3C011762, MELO3C011790, MELO3C011807,
MELO3C011835, MELO3C011842, MELO3C011866, MELO3C011896, MELO3C011910, MELO3C011913, MELO3C011915, MELO3C011917, MELO3C011921, MELO3C011922, MELO3C011938, MELO3C011942, MELO3C011958, MELO3C011962, MELO3C011965, MELO3C011970, MELO3C011991, MELO3C012013, MELO3C012016, MELO3C012019, MELO3C012032, MELO3C012035, MELO3C012037, MELO3C012061, MELO3C012078,
MELO3C012083, MELO3C012094, MELO3C012101, MELO3C012105, MELO3C012123, MELO3C012130, MELO3C012147, MELO3C012164, MELO3C012167, MELO3C012179, MELO3C012182, MELO3C012183, MELO3C012200, MELO3C012206, MELO3C012226, MELO3C012227, MELO3C012230, MELO3C012234, MELO3C012236, MELO3C012249, MELO3C012251, MELO3C012253, MELO3C012255, MELO3C012262, MELO3C012264,
MELO3C012265, MELO3C012273, MELO3C012277, MELO3C012279, MELO3C012293, MELO3C012305, MELO3C012313, MELO3C012321, MELO3C012342, MELO3C012354, MELO3C012369, MELO3C012380, MELO3C012385, MELO3C012387, MELO3C012405, MELO3C012424, MELO3C012436, MELO3C012441, MELO3C012443, MELO3C012445, MELO3C012446, MELO3C012471, MELO3C012474, MELO3C012484, MELO3C012503,
MELO3C012532, MELO3C012546, MELO3C012587, MELO3C012590, MELO3C012593, MELO3C012598, MELO3C012625, MELO3C012646, MELO3C012648, MELO3C012649, MELO3C012651, MELO3C012659, MELO3C012661, MELO3C012663, MELO3C012664, MELO3C012677, MELO3C012685, MELO3C012707, MELO3C012721, MELO3C012736, MELO3C012752, MELO3C012755, MELO3C012773, MELO3C012775, MELO3C012788,
MELO3C012814, MELO3C012816, MELO3C012832, MELO3C012837, MELO3C012839, MELO3C012870, MELO3C012878, MELO3C012879, MELO3C012897, MELO3C012898, MELO3C012899, MELO3C012900, MELO3C012909, MELO3C012919, MELO3C012932, MELO3C012933, MELO3C012952, MELO3C012956, MELO3C012975, MELO3C012976, MELO3C012984, MELO3C012995, MELO3C013004, MELO3C013008, MELO3C013015,
MELO3C013016, MELO3C013050, MELO3C013061, MELO3C013085, MELO3C013105, MELO3C013107, MELO3C013112, MELO3C013117, MELO3C013130, MELO3C013144, MELO3C013150, MELO3C013164, MELO3C013169, MELO3C013191, MELO3C013206, MELO3C013229, MELO3C013244, MELO3C013252, MELO3C013264, MELO3C013268, MELO3C013270, MELO3C013271, MELO3C013297, MELO3C013308, MELO3C013309,
MELO3C013320, MELO3C013351, MELO3C013356, MELO3C013378, MELO3C013383, MELO3C013401, MELO3C013407, MELO3C013408, MELO3C013431, MELO3C013438, MELO3C013465, MELO3C013466, MELO3C013474, MELO3C013491, MELO3C013496, MELO3C013511, MELO3C013518, MELO3C013520, MELO3C013523, MELO3C013540, MELO3C013549, MELO3C013550, MELO3C013572, MELO3C013597, MELO3C013615
